A KEGG organism pathway
Organism: Dipodomys merriami (Merriam's kangaroo rat) (Eukaryotes > Animals > Mammals > Rodents)
Derived from the reference map by orthology, which does not show that the pathway is active here.
Only part of this genome's gene assignments is listed here.

Interactions and regulation (reference wiring, genes placed by orthology):
  Key: -> activation, -| inhibition, => induced expression, =| repressed expression, --- binding, -+- dissociation, ..> indirect effect, -/- lost interaction, ... state change.
  Inpp5d -| Phosphatidylinositol-3,4,5-trisphosphate
  Phosphatidylinositol-3,4,5-trisphosphate --- Plcg1
  Plcg1 -> D-myo-Inositol 1,4,5-trisphosphate
  Lyn -> Ms4a2; Fcer1g; Btk; Syk (phosphorylation)
  Lyn -| Fyn
  Btk -> Plcg1 (phosphorylation)
  Fyn -> Gab2 (phosphorylation)
  Gab2 -> Pik3ca group (Pik3ca, Pik3cb, Pik3cd, Pik3r3, Pik3r2, Pik3r1, 138827160 [PIK3CA_B_D])
  Pik3ca group -> 138814630 [PDPK1]; Rac1/Rac2/Rac3
  138814630 [PDPK1] -> Akt3/138811222 [AKT]
  Rac1/Rac2/Rac3 -> Map2k4/Map2k7; Map2k3/Map2k6
  Map2k3/Map2k6 -> Mapk12/Mapk13/Mapk14
  Map2k4/Map2k7 -> Mapk9/Mapk10/Mapk8
  Syk -> Plcg1; Pik3ca group; Vav3/Vav1/Vav2 (phosphorylation)
  Syk -> Gab2
  Syk --- Fcer1g
  Vav3/Vav1/Vav2 -> Rac1/Rac2/Rac3
  Grb2 -> Sos1/Sos2
  Sos1/Sos2 -> Hras group (Hras, Kras, Nras, 138818570 [HRAS])
  Hras group -> 138824822 [RAF1]
  138824822 [RAF1] -> Map2k1
  Map2k1 -> Mapk1/138841723 [ERK] (phosphorylation)
  Mapk1/138841723 [ERK] -> Pla2g4d group (Pla2g4d, Pla2g4b, Pla2g4e, Pla2g4f, Pla2g4a, 138812174 [PLA2G4], 138812559 [PLA2G4])
  Pla2g4d group -> Arachidonate

Genes:
  Alox5 (138825737): arachidonate 5-lipoxygenase [K00461; EC 1.13.11.34]
  Pik3ca (138806468): phosphatidylinositol-4,5-bisphosphate 3-kinase catalytic subunit alpha/beta/delta [K00922; EC 2.7.1.153]
  Pik3cb (138816015): phosphatidylinositol-4,5-bisphosphate 3-kinase catalytic subunit alpha/beta/delta [K00922; EC 2.7.1.153]
  138827160: phosphatidylinositol-4,5-bisphosphate 3-kinase catalytic subunit alpha/beta/delta [K00922; EC 2.7.1.153]
  Pik3cd (138838149): phosphatidylinositol-4,5-bisphosphate 3-kinase catalytic subunit alpha/beta/delta [K00922; EC 2.7.1.153]
  Plcg1 (138805170): phosphatidylinositol phospholipase C, gamma-1 [K01116; EC 3.1.4.11]
  Pik3r3 (138803392): phosphoinositide-3-kinase regulatory subunit alpha/beta/delta [K02649]
  Pik3r2 (138817677): phosphoinositide-3-kinase regulatory subunit alpha/beta/delta [K02649]
  Pik3r1 (138832963): phosphoinositide-3-kinase regulatory subunit alpha/beta/delta [K02649]
  Prkca (138807392): classical protein kinase C alpha type [K02677; EC 2.7.11.13]
  Hras (138813003): GTPase HRas [K02833]
  138818570: GTPase HRas [K02833]
  Inpp5d (138822039): phosphatidylinositol-3,4,5-trisphosphate 5-phosphatase 1 [K03084; EC 3.1.3.86]
  Sos1 (138829216): son of sevenless [K03099]
  Sos2 (138830886): son of sevenless [K03099]
  Tnf (138827774): (RefSeq) tumor necrosis factor [K03156]
  Grb2 (138807343): growth factor receptor-bound protein 2 [K04364]
  138824822: RAF proto-oncogene serine/threonine-protein kinase isoform X1 [K04366; EC 2.7.11.1]
  Map2k1 (138808865): mitogen-activated protein kinase kinase 1 [K04368; EC 2.7.12.2]
  Mapk1 (138808266): mitogen-activated protein kinase 1 [K04371; EC 2.7.11.24]
  138841723: mitogen-activated protein kinase 3 [K04371; EC 2.7.11.24]
  Rac1 (138834790): Ras-related C3 botulinum toxin substrate 1 [K04392]
  Map2k4 (138830556): mitogen-activated protein kinase kinase 4 [K04430; EC 2.7.12.2]
  Map2k7 (138813871): mitogen-activated protein kinase kinase 7 [K04431; EC 2.7.12.2]
  Map2k3 (138830783): mitogen-activated protein kinase kinase 3 [K04432; EC 2.7.12.2]
  Map2k6 (138807415): mitogen-activated protein kinase kinase 6 [K04433; EC 2.7.12.2]
  Mapk9 (138807956): mitogen-activated protein kinase 8/9/10 (c-Jun N-terminal kinase) [K04440; EC 2.7.11.24]
  Mapk10 (138820600): mitogen-activated protein kinase 8/9/10 (c-Jun N-terminal kinase) [K04440; EC 2.7.11.24]
  Mapk8 (138825964): mitogen-activated protein kinase 8/9/10 (c-Jun N-terminal kinase) [K04440; EC 2.7.11.24]
  Mapk12 (138811934): p38 MAP kinase [K04441; EC 2.7.11.24]
  Mapk13 (138828128): p38 MAP kinase [K04441; EC 2.7.11.24]
  Mapk14 (138828129): p38 MAP kinase [K04441; EC 2.7.11.24]
  138811222: RAC-beta serine/threonine-protein kinase [K04456; EC 2.7.11.1]
  Akt3 (138841229): RAC-gamma serine/threonine-protein kinase isoform X1 [K04456; EC 2.7.11.1]
  Il3 (138808022): (RefSeq) interleukin-3 [K04736]
  Csf2 (138808039): (RefSeq) granulocyte-macrophage colony-stimulating factor [K05427]
  138827149: granulocyte-macrophage colony-stimulating factor-like [K05427]
  Il5 (138808043): (RefSeq) interleukin-5 [K05428]
  138808224: interleukin-5-like [K05428]
  138808023: interleukin-4-like [K05430]
  138808044: interleukin-13-like [K05435]
  138808225: interleukin-13-like isoform X1 [K05435]
  Fyn (138828669): tyrosine-protein kinase Fyn [K05703; EC 2.7.10.2]
  Vav3 (138817360): guanine nucleotide exchange factor VAV [K05730]
  Vav1 (138817835): guanine nucleotide exchange factor VAV [K05730]
  Vav2 (138822276): guanine nucleotide exchange factor VAV [K05730]
  Lyn (138805735): tyrosine-protein kinase Lyn [K05854; EC 2.7.10.2]
  Syk (138834702): spleen tyrosine kinase [K05855; EC 2.7.10.2]
  138814630: 3-phosphoinositide-dependent protein kinase 1 isoform X1 [K06276; EC 2.7.11.1]
  Btk (138840184): Bruton agammaglobulinemia tyrosine kinase [K07370; EC 2.7.10.2]
  Kras (138820008): GTPase KRas [K07827]
  Nras (138816569): GTPase NRas [K07828]
  Rac2 (138811710): Ras-related C3 botulinum toxin substrate 2 [K07860]
  Rac3 (138833207): Ras-related C3 botulinum toxin substrate 3 [K07861]
  Fcer1g (138812210): high affinity immunoglobulin epsilon receptor subunit gamma [K07983]
  Fcer1a (138812132): high affinity immunoglobulin epsilon receptor subunit alpha [K08089]
  Ms4a2 (138833854): (RefSeq) high affinity immunoglobulin epsilon receptor subunit beta [K08090]
  Gab2 (138836358): GRB2-associated-binding protein 2 [K08091]
  138812174: cytosolic phospholipase A2 [K16342; EC 3.1.1.4]
  138812559: cytosolic phospholipase A2 [K16342; EC 3.1.1.4]
  Pla2g4d (138816133): cytosolic phospholipase A2 [K16342; EC 3.1.1.4]
  Pla2g4b (138816149): cytosolic phospholipase A2 [K16342; EC 3.1.1.4]
  Pla2g4e (138816244): cytosolic phospholipase A2 [K16342; EC 3.1.1.4]
  Pla2g4f (138816246): cytosolic phospholipase A2 [K16342; EC 3.1.1.4]
  Pla2g4a (138835735): cytosolic phospholipase A2 [K16342; EC 3.1.1.4]
  Alox5ap (138813543): arachidonate 5-lipoxygenase-activating protein [K20735]

The pathway described above: Fc epsilon RI signaling pathway - Dipodomys merriami (Merriam's kangaroo rat)
KEGG pathway dmer04664
Class: Organismal Systems > Immune system

Fc epsilon RI-mediated signaling pathways in mast cells are initiated by the interaction of antigen (Ag) with IgE bound to the extracellular domain of the alpha chain of Fc epsilon RI. The activation pathways are regulated both positively and negatively by the interactions of numerous signaling molecules. Mast cells that are thus activated release preformed granules which contain biogenic amines (especially histamines) and proteoglycans (especially heparin). The activation of phospholipase A2 causes the release of membrane lipids followed by development of lipid mediators such as leukotrienes (LTC4, LTD4 and LTE4) and prostaglandins (especially PDG2). There is also secretion of cytokines, the most important of which are TNF-alpha, IL-4 and IL-5. These mediators and cytokines contribute to inflammatory responses.
